PlantSEED subsystem: Folate-mediated one-carbon metabolism

Organism: Citrus clementina. PlantSEED functional roles with their genes and reactions; genes were assigned by protein similarity to curated Arabidopsis enzymes.

5-methyltetrahydropteroyltriglutamate--homocysteine methyltransferase (EC 2.1.1.14)
  genes: Ciclev10018921m, Ciclev10018965m, Ciclev10014233m
  Homocysteine + 5-Methyltetrahydropteroyltri-L-glutamate => L-Methionine + tetrahydropteroyl tri-L-glutamate
  Homocysteine + 5-Methyltetrahydrofolate => L-Methionine + Tetrahydrofolate
Dihydrofolate reductase (EC 1.5.1.3)
  genes: Ciclev10002350m, Ciclev10028191m
  NADP + Tetrahydrofolate <=> NADPH + H+ + Dihydrofolate
5,10-methylenetetrahydrofolate reductase (EC 1.5.1.20)
  genes: Ciclev10019406m
  NAD + 5-Methyltetrahydrofolate <=> NADH + H+ + 5-10-Methylenetetrahydrofolate
Serine hydroxymethyltransferase (EC 2.1.2.1)
  genes: Ciclev10025372m, Ciclev10000875m, Ciclev10000656m, Ciclev10004902m, Ciclev10019689m
  H2O + Glycine + 5-10-Methylenetetrahydrofolate <=> L-Serine + Tetrahydrofolate
Formate--tetrahydrofolate ligase (EC 6.3.4.3)
  genes: Ciclev10014598m, Ciclev10014585m
  ATP + Formate + Tetrahydrofolate <=> ADP + Phosphate + 10-Formyltetrahydrofolate
  ADP + Phosphate + FORMYL-THF-GLU-N <=> ATP + Formate + THF-GLU-N
Methenyltetrahydrofolate cyclohydrolase (EC 3.5.4.9)
  genes: Ciclev10012007m, Ciclev10021378m, Ciclev10020642m
  H2O + 5-10-Methenyltetrahydrofolate <=> H+ + 10-Formyltetrahydrofolate
  H2O + CPD-5727 <=> FORMYL-THF-GLU-N
Methylenetetrahydrofolate dehydrogenase (NADP+) (EC 1.5.1.5)
  genes: Ciclev10012007m, Ciclev10021378m, Ciclev10020642m
  NADP + 5-10-Methylenetetrahydrofolate <=> NADPH + 5-10-Methenyltetrahydrofolate
5,10-methenyltetrahydrofolate to 5-formyltetrahydrofolate hydrolase
  genes: Ciclev10025372m, Ciclev10000875m, Ciclev10000656m, Ciclev10004902m, Ciclev10019689m
  H2O + 5-10-Methenyltetrahydrofolate <=> H+ + 5-Formyltetrahydrofolate
5-formyltetrahydrofolate cyclo-ligase (EC 6.3.3.2)
  genes: Ciclev10021875m, Ciclev10032272m
  ATP + 5-Formyltetrahydrofolate => ADP + Phosphate + 5-10-Methenyltetrahydrofolate
Aminomethyltransferase (glycine cleavage system T protein) (EC 2.1.2.10)
  genes: Ciclev10015433m
  NAD + Glycine + Tetrahydrofolate <=> NADH + CO2 + NH3 + 5-10-Methylenetetrahydrofolate
Dihydrolipoamide dehydrogenase of glycine cleavage system, L protein (EC 1.8.1.4)
  genes: Ciclev10004793m
  NAD + Glycine + Tetrahydrofolate <=> NADH + CO2 + NH3 + 5-10-Methylenetetrahydrofolate
Glycine cleavage system H protein
  genes: Ciclev10032942m, Ciclev10017047m
  NAD + Glycine + Tetrahydrofolate <=> NADH + CO2 + NH3 + 5-10-Methylenetetrahydrofolate
Glycine dehydrogenase [decarboxylating] (glycine cleavage system P protein) (EC 1.4.4.2)
  genes: Ciclev10007310m
  NAD + Glycine + Tetrahydrofolate <=> NADH + CO2 + NH3 + 5-10-Methylenetetrahydrofolate
Thymidylate synthase (EC 2.1.1.45)
  genes: Ciclev10002350m, Ciclev10028191m
  5-10-Methylenetetrahydrofolate + dUMP => dTMP + Dihydrofolate

Class: Cofactors

MetaCyc pathways covered: folate transformations II